Organism: Beta vulgaris
Source: MapMan bin assignment (PLAZA 5.0)

Regulatory (1):
EL10Ac5g12946

Regulatory (1):
EL10Ac8g20024

Biogenesis GTPase (1):
EL10Ac3g07104

MapMan bin: Protein biosynthesis > organelle machinery > mitochondrial ribosome > mitochondrial ribosome-associated proteins
Identifier: 17.7.1.3
Parent bin: Protein biosynthesis > organelle machinery > mitochondrial ribosome
Child terms with annotated genes: Protein biosynthesis > organelle machinery > mitochondrial ribosome > mitochondrial ribosome-associated proteins > regulatory protein (PNM1) (1); Protein biosynthesis > organelle machinery > mitochondrial ribosome > mitochondrial ribosome-associated proteins > regulatory protein (PPR336) (1); Protein biosynthesis > organelle machinery > mitochondrial ribosome > mitochondrial ribosome-associated proteins > ribosome biogenesis GTPase (SIN2) (1)
